AGORA2 Gordonia rubripertincta NBRC 101908: Butanoate metabolism
Organism: Gordonia rubripertincta NBRC 101908
11 reactions and 54 genes.
Reactions are grouped by the subsystem they have in other AGORA2 strains.

- proton + trans-Hex-2-enoyl-CoA + Nicotinamide adenine dinucleotide - reduced ⇌ Hexanoyl-CoA (n-C6:0CoA) + Nicotinamide adenine dinucleotide in the cytoplasm. acyl-CoA dehydrogenase (hexanoyl-CoA) (EC 1.3.8.1), encoded by g.23931.CDS.744 or g.23931.CDS.2657 or g.23931.CDS.4209 or g.23931.CDS.1512 or g.23931.CDS.1191 or g.23931.CDS.1486 or g.23931.CDS.953 or g.23931.CDS.2280 or g.23931.CDS.4304 or g.23931.CDS.1753 or g.23931.CDS.4357.
- R R 2 3 Butanediol + Nicotinamide adenine dinucleotide ⇌ (R)-Acetoin + proton + Nicotinamide adenine dinucleotide - reduced in the cytoplasm. R R butanediol dehydrogenase (EC 1.1.1.4), encoded by g.23931.CDS.676.
- Flavin adenine dinucleotide oxidized + glutaryl-CoA(5-) + proton → crotonoyl-CoA(4-) + Carbon dioxide + Flavin adenine dinucleotide reduced in the cytoplasm. glutaryl-CoA dehydrogenase (EC 1.3.8.6), encoded by g.23931.CDS.2595.
- crotonoyl-CoA(4-) + proton + Nicotinamide adenine dinucleotide - reduced ⇌ Butanoyl-CoA + Nicotinamide adenine dinucleotide in the cytoplasm. acyl-CoA dehydrogenase (butanoyl-CoA) (EC 1.3.8.1), encoded by g.23931.CDS.4304 or g.23931.CDS.4357 or g.23931.CDS.1753 or g.23931.CDS.953 or g.23931.CDS.1486 or g.23931.CDS.2280 or g.23931.CDS.1191 or g.23931.CDS.4209 or g.23931.CDS.1512 or g.23931.CDS.2657 or g.23931.CDS.744 or g.23931.CDS.3995 or g.23931.CDS.3788 or g.23931.CDS.3398 or g.23931.CDS.4352 or g.23931.CDS.1176 or g.23931.CDS.3305 or g.23931.CDS.1672 or g.23931.CDS.3249 or g.23931.CDS.1474 or g.23931.CDS.1463 or g.23931.CDS.4175 or g.23931.CDS.3944 or g.23931.CDS.3044 or g.23931.CDS.2991 or g.23931.CDS.2527 or g.23931.CDS.634 or g.23931.CDS.3724 or g.23931.CDS.3638 or g.23931.CDS.1701 or g.23931.CDS.3715 or g.23931.CDS.719 or g.23931.CDS.3576 or g.23931.CDS.3008 or g.23931.CDS.4578 or g.23931.CDS.3568 or g.23931.CDS.2114.
- Butanoyl-CoA + Flavin adenine dinucleotide oxidized → crotonoyl-CoA(4-) + Flavin adenine dinucleotide reduced in the cytoplasm. acyl-CoA dehydrogenase (butanoyl-CoA), encoded by g.23931.CDS.3858 or g.23931.CDS.4588 or g.23931.CDS.2249 or g.23931.CDS.611 or g.23931.CDS.49 or g.23931.CDS.788 or g.23931.CDS.2355.
- Hydroxymethylglutaryl-CoA → Acetoacetate + Acetyl-CoA in the cytoplasm. Hydroxymethylglutaryl-CoA lyase (EC 4.1.3.4), encoded by g.23931.CDS.4623 or g.23931.CDS.1800 or g.23931.CDS.325 or g.23931.CDS.4188.
- Acetoacetyl-CoA + proton + Nicotinamide adenine dinucleotide phosphate - reduced → (S)-3-hydroxybutanoyl-CoA(4-) + Nicotinamide adenine dinucleotide phosphate in the cytoplasm. acetoacetyl-CoA reductase reversible, encoded by g.23931.CDS.4507 or g.23931.CDS.2597 or g.23931.CDS.2597 or g.23931.CDS.4507.
- (S)-3-hydroxybutanoyl-CoA(4-) ⇌ (R)-3-hydroxybutanoyl-CoA(4-) in the cytoplasm. (S)-3-Hydroxybutanoyl-coa[c] 3-epimerase (EC 5.1.2.3), encoded by g.23931.CDS.1809 or g.23931.CDS.1809.
- (S,S)-2,3-Butanediol + Nicotinamide adenine dinucleotide ⇌ (S)-Acetoin + proton + Nicotinamide adenine dinucleotide - reduced in the cytoplasm. (S,S)-Butane-2,3-diol:NAD+ oxidoreductase (EC 1.1.1.76), encoded by g.23931.CDS.676.
- Water + Nicotinamide adenine dinucleotide + Succinic semialdehyde ⇌ 2 proton + Nicotinamide adenine dinucleotide - reduced + Succinate in the cytoplasm. succinate-semialdehyde dehydrogenase (NAD), reversible (EC 1.2.1.16, 1.2.1.24), encoded by g.23931.CDS.3362.
- Water + Nicotinamide adenine dinucleotide phosphate + Succinic semialdehyde ⇌ 2 proton + Nicotinamide adenine dinucleotide phosphate - reduced + Succinate in the cytoplasm. succinate-semialdehyde dehydrogenase (NADP), reversible (EC 1.2.1.16), encoded by g.23931.CDS.3362.

Genes: g.23931.CDS.1809, g.23931.CDS.4304, g.23931.CDS.4357, g.23931.CDS.1753, g.23931.CDS.953, g.23931.CDS.1486, g.23931.CDS.2280, g.23931.CDS.1191, g.23931.CDS.4209, g.23931.CDS.1512, g.23931.CDS.2657, g.23931.CDS.744, g.23931.CDS.3995, g.23931.CDS.3788, g.23931.CDS.3398, g.23931.CDS.4352, g.23931.CDS.1176, g.23931.CDS.3305, g.23931.CDS.1672, g.23931.CDS.3249, g.23931.CDS.1474, g.23931.CDS.1463, g.23931.CDS.4175, g.23931.CDS.3944, g.23931.CDS.3044, g.23931.CDS.2991, g.23931.CDS.2527, g.23931.CDS.634, g.23931.CDS.3724, g.23931.CDS.3638, g.23931.CDS.1701, g.23931.CDS.3715, g.23931.CDS.719, g.23931.CDS.3576, g.23931.CDS.3008, g.23931.CDS.4578, g.23931.CDS.3568, g.23931.CDS.2114, g.23931.CDS.3858, g.23931.CDS.4588, g.23931.CDS.2249, g.23931.CDS.611, g.23931.CDS.49, g.23931.CDS.788, g.23931.CDS.2355, g.23931.CDS.676, g.23931.CDS.2595, g.23931.CDS.4623, g.23931.CDS.1800, g.23931.CDS.325, g.23931.CDS.4188, g.23931.CDS.4507, g.23931.CDS.2597, g.23931.CDS.3362